A KEGG organism pathway
Organism: Bos javanicus (banteng) (Eukaryotes > Animals > Mammals > Artiodactyla)
Derived from the reference map by orthology, which does not show that the pathway is active here.
Only part of this genome's gene assignments is listed here.

## Genes
- HMOX1 (133247885): heme oxygenase 1 [K00510; EC 1.14.14.18]
- PIK3CD (133227815): phosphatidylinositol-4,5-bisphosphate 3-kinase catalytic subunit alpha/beta/delta [K00922; EC 2.7.1.153]
- PIK3CA (133246704): phosphatidylinositol-4,5-bisphosphate 3-kinase catalytic subunit alpha/beta/delta [K00922; EC 2.7.1.153]
- PIK3CB (133249688): phosphatidylinositol-4,5-bisphosphate 3-kinase catalytic subunit alpha/beta/delta [K00922; EC 2.7.1.153]
- PTEN (133239127): phosphatidylinositol-3,4,5-trisphosphate 3-phosphatase and dual-specificity protein phosphatase PTEN [K01110; EC 3.1.3.16, 3.1.3.48, 3.1.3.67]
- PLCG1 (133259725): phosphatidylinositol phospholipase C, gamma-1 [K01116; EC 3.1.4.11]
- PLAU (133240490): urokinase plasminogen activator [K01348; EC 3.4.21.73]
- GLS2 (133247688): glutaminase [K01425; EC 3.5.1.2]
- GLS (133261802): glutaminase [K01425; EC 3.5.1.2]
- APC2 (133251203): adenomatosis polyposis coli protein [K02085]
- APC (133255512): adenomatosis polyposis coli protein [K02085]
- CDK6 (133245824): cyclin-dependent kinase 6 [K02091; EC 2.7.11.22]
- BCL2 (133237830): apoptosis regulator Bcl-2 [K02161]
- CASP3 (133239873): caspase 3 [K02187; EC 3.4.22.56]
- FZD3 (133252443): frizzled 3 [K02329]
- MCL1 (133241967): myeloid leukemia cell differntiation protein MCL-1 [K02539]
- NFKB1 (133249306): nuclear factor NF-kappa-B p105 subunit [K02580]
- NOTCH1 (133257729): Notch 1 [K02599]
- PIK3R1 (133233505): phosphoinositide-3-kinase regulatory subunit alpha/beta/delta [K02649]
- PIK3R3 (133244661): phosphoinositide-3-kinase regulatory subunit alpha/beta/delta [K02649]
- PIK3R2 (133250392): phosphoinositide-3-kinase regulatory subunit alpha/beta/delta [K02649]
- PRKCA (133232989): classical protein kinase C alpha type [K02677; EC 2.7.11.13]
- SOS2 (133255258): son of sevenless [K03099]
- SOS1 (133256909): son of sevenless [K03099]
- PDGFA (133238844): platelet-derived growth factor subunit A [K04359]
- EGFR (133234980): epidermal growth factor receptor [K04361; EC 2.7.10.1]
- PDGFRA (133249547): platelet-derived growth factor receptor alpha [K04363; EC 2.7.10.1]
- GRB2 (133232885): growth factor receptor-bound protein 2 [K04364]
- RAF1 (133235543): RAF proto-oncogene serine/threonine-protein kinase [K04366; EC 2.7.11.1]
- MAP2K1 (133255661): mitogen-activated protein kinase kinase 1 [K04368; EC 2.7.12.2]
- MAP2K2 (133250870): mitogen-activated protein kinase kinase 2 [K04369; EC 2.7.12.2]
- MAPK1 (133229177): mitogen-activated protein kinase 1/3 [K04371; EC 2.7.11.24]
- MAPK3 (133238450): mitogen-activated protein kinase 1/3 [K04371; EC 2.7.11.24]
- MYC (133260342): Myc proto-oncogene protein [K04377]
- CRKL (133229190): C-crk adapter molecule crk [K04438]
- CRK (133231904): C-crk adapter molecule crk [K04438]
- TP53 (133231389): tumor protein p53 [K04451]
- MAPK7 (133232150): mitogen-activated protein kinase 7 [K04464; EC 2.7.11.24]
- CREBBP (133238183): E1A/CREB-binding protein [K04498; EC 2.3.1.48]
- EP300 (133248436): E1A/CREB-binding protein [K04498; EC 2.3.1.48]
- CCND1 (133241580): G1/S-specific cyclin-D1 [K04503]
- RHOA (133235749): Ras homolog gene family, member A [K04513]
- ROCK1 (133237593): Rho-associated protein kinase 1 [K04514; EC 2.7.11.39]
- BMPR2 (133227331): bone morphogenetic protein receptor type-2 [K04671; EC 2.7.11.30]
- STAT3 (133232446): signal transducer and activator of transcription 3 [K04692]
- SOCS1 (133238242): suppressor of cytokine signaling 1 [K04694]
- PIM1 (133236192): proto-oncogene serine/threonine-protein kinase Pim-1 [K04702; EC 2.7.11.1]
- ERBB2 (133232347): receptor tyrosine-protein kinase erbB-2 [K05083; EC 2.7.10.1]
- ERBB3 (133247698): receptor tyrosine-protein kinase erbB-3 [K05084; EC 2.7.10.1]
- PDGFRB (133251480): platelet-derived growth factor receptor beta [K05089; EC 2.7.10.1]
- FGFR3 (133249942): fibroblast growth factor receptor 3 [K05094; EC 2.7.10.1]
- MET (133246088): proto-oncogene tyrosine-protein kinase Met [K05099; EC 2.7.10.1]
- EFNA3 (133239991): ephrin-A [K05462]
- EFNA4 (133240003): ephrin-A [K05462]
- EFNA5 (133251736): ephrin-A [K05462]
- ABCB1 (133245959): ATP-binding cassette, subfamily B (MDR/TAP), member 1 [K05658; EC 7.6.2.2]
- ABCC1 (133238283): ATP-binding cassette, subfamily C (CFTR/MRP), member 1 [K05665; EC 7.6.2.3]
- RDX (133261704): radixin [K05762]
- PLCG2 (133229919): phosphatidylinositol phospholipase C, gamma-2 [K05859; EC 3.1.4.11]
- CDC25B (133259325): M-phase inducer phosphatase 2 [K05866; EC 3.1.3.48]
- HDAC1 (133231116): histone deacetylase 1/2 [K06067; EC 3.5.1.98]
- HDAC2 (133253821): histone deacetylase 1/2 [K06067; EC 3.5.1.98]
- TNN (133228015): tenascin [K06252]
- TNR (133228017): tenascin [K06252]
- TNXB (133236475): tenascin [K06252]
- TNC (133253212): tenascin [K06252]
- CD44 (133226964): CD44 antigen [K06256]
- SHC1 (133239926): SHC-transforming protein 1 [K06279]
- ITGA5 (133247262): integrin alpha 5 [K06484]
- ITGB3 (133232606): integrin beta 3 [K06493]
- ABL1 (133257649): abelson tyrosine-protein kinase 1 [K06619; EC 2.7.10.2]
- CDKN1B (133248083): cyclin-dependent kinase inhibitor 1B [K06624]
- CCNE1 (133230410): G1/S-specific cyclin-E1 [K06626]
- CCNE2 (133260706): G1/S-specific cyclin-E1 [K06626]
- MDM2 (133247565): E3 ubiquitin-protein ligase Mdm2 [K06643; EC 2.3.2.27]
- CDC25A (133235767): M-phase inducer phosphatase 1 [K06645; EC 3.1.3.48]
- MTOR (133227796): serine/threonine-protein kinase mTOR [K07203; EC 2.7.11.1]
- IKBKB (133240049): inhibitor of nuclear factor kappa-B kinase subunit beta [K07209; EC 2.7.11.10]
- 133256897: cytochrome P450 family 1 subfamily B1 [K07410; EC 1.14.14.1]
- 133259923: vitamin D3 24-hydroxylase [K07436; EC 1.14.15.16]
- KRAS (133248006): GTPase KRas [K07827]
- NRAS (133243503): GTPase NRas [K07828]
- MMP16 (133260750): matrix metalloproteinase-16 (membrane-inserted) [K07996; EC 3.4.24.-]
- EZR (133254237): ezrin [K08007]
- DDIT4 (133240454): DNA-damage-inducible transcript 4 [K08270]
- ST14 (133241234): suppressor of tumorigenicity protein 14 [K08670; EC 3.4.21.109]
- HMGA2 (133247590): high mobility group AT-hook protein 2 [K09283]
- E2F2 (133233586): transcription factor E2F2 [K09389]
- RASSF1 (133235384): Ras association domain-containing protein 1 [K09850]
- MDM4 (133227471): protein Mdm4 [K10127]
- 133232454: cyclin G1 [K10145]
- CCNG1 (133251606): cyclin G1 [K10145]
- TP63 (133245147): tumor protein p63 [K10149]
- 133227577: G1/S-specific cyclin-D2 [K10151]
- CCND2 (133248290): G1/S-specific cyclin-D2 [K10151]
- UBE2I (133238070): ubiquitin-conjugating enzyme E2 I [K10577]
- HDAC5 (133232528): histone deacetylase 4/5 [K11406; EC 3.5.1.98]
- HDAC4 (133244960): histone deacetylase 4/5 [K11406; EC 3.5.1.98]
- EZH2 (133246599): [histone H3]-lysine27 N-trimethyltransferase EZH2 [K11430; EC 2.1.1.356]
- DICER1 (133234549): endoribonuclease Dicer [K11592; EC 3.1.26.-]
- PTGS2 (133228103): prostaglandin-endoperoxide synthase 2 [K11987; EC 1.14.99.1]
- TRIM71 (133235015): tripartite motif-containing protein 71 [K12035; EC 2.3.2.27]
- TGFB2 (133227587): transforming growth factor beta-2 [K13376]
- BAK1 (133236113): Bcl-2 homologous antagonist/killer [K14021]
- IRS1 (133229939): insulin receptor substrate 1 [K16172]
- THBS1 (133256039): thrombospondin 1 [K16857]
- TIMP3 (133247871): metalloproteinase inhibitor 3 [K16866]
- KIF23 (133255697): kinesin family member 23 [K17387]
- DNMT3A (133257340): DNA (cytosine-5)-methyltransferase 3 [K17398; EC 2.1.1.37]
- ZFPM2 (133260635): zinc finger protein ZFPM2 [K17442]
- SHC4 (133254685): SHC-transforming protein 4 [K17449]
- E2F1 (133259620): transcription factor E2F1 [K17454]
- PRKCE (133256961): novel protein kinase C epsilon type [K18050; EC 2.7.11.13]
- PRKCB (133238399): classical protein kinase C beta type [K19662; EC 2.7.11.13]
- PRKCG (133231035): classical protein kinase C gamma type [K19663; EC 2.7.11.13]
- NOTCH2 (133243028): Notch 2 [K20994]
- NOTCH4 (133236463): Notch 4 [K20996]
- ZEB2 (133260326): zinc finger homeobox protein 2 [K23560]

Name of this pathway: MicroRNAs in cancer - Bos javanicus (banteng)
KEGG pathway bjv05206
Class: Human Diseases > Cancer: overview
